Chlorophyll cycle

Organism: Citrus sinensis
Source: Plant Reactome R-CSI-1119320; GO: chlorophyll cycle (GO:0033354)

Inferred computationally, by protein orthology, from the curated rice pathway; names of forms and residue numbers follow that pathway's proteins.

Parent pathway: Cofactor biosyntheses

Steps:

(1) chlorophyll a+diphosphate->chlorophyllide a+phytyl-PP
chlorophyll a + PPi -> chlorophyllide a + phytyl-PP
Compartment: plastid stroma
Where:
  phytyl-PP = (E)-3,7,11,15-tetramethylhexadec-2-en-1-yl diphosphate